# Ptcd3
Organism: Rattus norvegicus (translated from human by orthology)
Identifier: A0A8I6ANP8

Regulation collected from pathway and interaction resources:
E2f4 regulates transcription of Ptcd3 [HTRIdb; PMID 17531812]
Foxp3 regulates transcription of Ptcd3 [HTRIdb; PMID 20554955]
Binding partners, no direction known: A0A8I6GKZ2 [HPRD, SPIKE; PMID 16169070, 17145710]; Atf4 [HPRD, SPIKE; PMID 16189514, 17145710]; Ifitm1 [HPRD, SPIKE; PMID 16169070, 17145710]; Luc7l2 [HPRD, SPIKE; PMID 16169070, 17145710]; Tbpl1 [HPRD, SPIKE; PMID 16169070, 17145710]; ifitm3 [HPRD, SPIKE; PMID 16169070, 17145710]